Protoporphyrin-IX biosynthesis in Haloferax litoreum

Class: Porphyrin-containing compound metabolism. Proteins placed by automatic annotation (unreviewed entries).

Sub-pathway: 5-aminolevulinate from L-glutamyl-tRNA(Glu)
Step 1 of 2: glutamyl-tRNA reductase (EC 1.2.1.70). Genes: hemA (GJR96_07990, A0A6A8GFI4)
  (S)-4-amino-5-oxopentanoate + tRNA(Glu) + NADP(+) = L-glutamyl-tRNA(Glu) + NADPH + H(+) [RHEA:12344]
Step 2 of 2: glutamate-1-semialdehyde 2,1-aminomutase (EC 5.4.3.8). Genes: hemL (GJR96_04905, A0A6A8GEE6)
  (S)-4-amino-5-oxopentanoate = 5-aminolevulinate [RHEA:14265]

Sub-pathway: coproporphyrinogen-III from 5-aminolevulinate
Step 1 of 4: porphobilinogen synthase (EC 4.2.1.24). Genes: hemB (GJR96_04875, A0A6A8GDP6)
  2 5-aminolevulinate = porphobilinogen + 2 H2O + H(+) [RHEA:24064]
